Protoheme biosynthesis in Gordonia bronchialis DSM 43247

Class: Porphyrin-containing compound metabolism. Proteins placed by automatic annotation (unreviewed entries).

Member: coproporphyrinogen III oxidase (coproporphyrin-forming) (EC 1.3.3.15). Genes: Gbro_2264 (D0LCJ1)
  coproporphyrinogen III + 3 O2 = coproporphyrin III + 3 H2O2 [RHEA:43436]
Member: coproporphyrin ferrochelatase (EC 4.99.1.9). Genes: cpfC (Gbro_2409, D0LDM8)
  Fe-coproporphyrin III + 2 H(+) = coproporphyrin III + Fe(2+) [RHEA:49572]
